Pathway: Fatty acid degradation - Rhodomicrobium lacus
KEGG pathway rlac00071
Organism: Rhodomicrobium lacus (Prokaryotes > Bacteria > Alphaproteobacteria > Rhodomicrobium)
Genes are placed on KEGG's reference pathway by orthology. The organism may not use every step.
Only part of this genome's gene assignments is listed here.
Class: Metabolism > Lipid metabolism

## beta-Oxidation (module M00087, partly present)
1) Palmitoyl-CoA => trans-Hexadec-2-enoyl-CoA. Palmitoyl-CoA + FAD <=> trans-Hexadec-2-enoyl-CoA + FADH2 (R01279, EC 1.3.8.7, 1.3.99.-). Catalysed by acyl-CoA dehydrogenase: QMO75_16265; acyl-CoA dehydrogenase: QMO75_03815.
2) trans-Hexadec-2-enoyl-CoA <=> (S)-3-Hydroxyhexadecanoyl-CoA. (S)-3-Hydroxyhexadecanoyl-CoA <=> trans-Hexadec-2-enoyl-CoA + H2O (R04738, EC 4.2.1.17). Catalysed by enoyl-CoA hydratase: QMO75_13770; 3-hydroxyacyl-CoA dehydrogenase / enoyl-CoA hydratase / 3-hydroxybutyryl-CoA epimerase: QMO75_03820, QMO75_05640.
3) (S)-3-Hydroxyhexadecanoyl-CoA <=> 3-Oxopalmitoyl-CoA. (S)-3-Hydroxyhexadecanoyl-CoA + NAD+ <=> 3-Oxopalmitoyl-CoA + NADH + H+ (R04737, EC 1.1.1.35). Catalysed by 3-hydroxyacyl-CoA dehydrogenase / enoyl-CoA hydratase / 3-hydroxybutyryl-CoA epimerase: QMO75_03820, QMO75_05640; 3-hydroxyacyl-CoA dehydrogenase: QMO75_16245.
4) 3-Oxopalmitoyl-CoA <=> Tetradecanoyl-CoA + Acetyl-CoA. Reaction R03991.
5) Tetradecanoyl-CoA => trans-Tetradec-2-enoyl-CoA. Tetradecanoyl-CoA + FAD <=> trans-Tetradec-2-enoyl-CoA + FADH2 (R03990, EC 1.3.8.7, 1.3.99.-). Catalysed by acyl-CoA dehydrogenase: QMO75_16265; acyl-CoA dehydrogenase: QMO75_03815.
6) trans-Tetradec-2-enoyl-CoA <=> (S)-3-Hydroxytetradecanoyl-CoA. (S)-3-Hydroxytetradecanoyl-CoA <=> trans-Tetradec-2-enoyl-CoA + H2O (R04740, EC 4.2.1.17). Catalysed by enoyl-CoA hydratase: QMO75_13770; 3-hydroxyacyl-CoA dehydrogenase / enoyl-CoA hydratase / 3-hydroxybutyryl-CoA epimerase: QMO75_03820, QMO75_05640.
7) (S)-3-Hydroxytetradecanoyl-CoA <=> 3-Oxotetradecanoyl-CoA. (S)-3-Hydroxytetradecanoyl-CoA + NAD+ <=> 3-Oxotetradecanoyl-CoA + NADH (R04739, EC 1.1.1.35). Catalysed by 3-hydroxyacyl-CoA dehydrogenase / enoyl-CoA hydratase / 3-hydroxybutyryl-CoA epimerase: QMO75_03820, QMO75_05640; 3-hydroxyacyl-CoA dehydrogenase: QMO75_16245.
8) 3-Oxotetradecanoyl-CoA <=> Lauroyl-CoA + Acetyl-CoA. Reaction R03858.
9) Lauroyl-CoA => 2-trans-Dodecenoyl-CoA. Lauroyl-CoA + FAD <=> 2-trans-Dodecenoyl-CoA + FADH2 (R03857, EC 1.3.8.7, 1.3.99.-). Catalysed by acyl-CoA dehydrogenase: QMO75_16265; acyl-CoA dehydrogenase: QMO75_03815.
10) 2-trans-Dodecenoyl-CoA <=> (S)-3-Hydroxydodecanoyl-CoA. (S)-3-Hydroxydodecanoyl-CoA <=> 2-trans-Dodecenoyl-CoA + H2O (R04170, EC 4.2.1.17). Catalysed by enoyl-CoA hydratase: QMO75_13770; 3-hydroxyacyl-CoA dehydrogenase / enoyl-CoA hydratase / 3-hydroxybutyryl-CoA epimerase: QMO75_03820, QMO75_05640.
11) (S)-3-Hydroxydodecanoyl-CoA <=> 3-Oxododecanoyl-CoA. (S)-3-Hydroxydodecanoyl-CoA + NAD+ <=> 3-Oxododecanoyl-CoA + NADH + H+ (R04741, EC 1.1.1.35). Catalysed by 3-hydroxyacyl-CoA dehydrogenase / enoyl-CoA hydratase / 3-hydroxybutyryl-CoA epimerase: QMO75_03820, QMO75_05640; 3-hydroxyacyl-CoA dehydrogenase: QMO75_16245.
12) 3-Oxododecanoyl-CoA <=> Decanoyl-CoA + Acetyl-CoA. Reaction R04742.
13) Decanoyl-CoA => trans-Dec-2-enoyl-CoA. Decanoyl-CoA + FAD <=> trans-Dec-2-enoyl-CoA + FADH2 (R04754, EC 1.3.8.7, 1.3.99.-). Catalysed by acyl-CoA dehydrogenase: QMO75_16265; acyl-CoA dehydrogenase: QMO75_03815.
14) trans-Dec-2-enoyl-CoA <=> (S)-Hydroxydecanoyl-CoA. (S)-Hydroxydecanoyl-CoA <=> trans-Dec-2-enoyl-CoA + H2O (R04744, EC 4.2.1.17). Catalysed by enoyl-CoA hydratase: QMO75_13770; 3-hydroxyacyl-CoA dehydrogenase / enoyl-CoA hydratase / 3-hydroxybutyryl-CoA epimerase: QMO75_03820, QMO75_05640.
15) (S)-Hydroxydecanoyl-CoA <=> 3-Oxodecanoyl-CoA. (S)-Hydroxydecanoyl-CoA + NAD+ <=> 3-Oxodecanoyl-CoA + NADH + H+ (R04743, EC 1.1.1.35). Catalysed by 3-hydroxyacyl-CoA dehydrogenase: QMO75_16245.
16) 3-Oxodecanoyl-CoA <=> Octanoyl-CoA + Acetyl-CoA. Reaction R03778.
17) Octanoyl-CoA => trans-Oct-2-enoyl-CoA. Octanoyl-CoA + FAD <=> trans-Oct-2-enoyl-CoA + FADH2 (R03777, EC 1.3.8.7, 1.3.99.-). Catalysed by acyl-CoA dehydrogenase: QMO75_16265; acyl-CoA dehydrogenase: QMO75_03815.
18) trans-Oct-2-enoyl-CoA <=> (S)-3-Hydroxyoctanoyl-CoA. (S)-3-Hydroxyoctanoyl-CoA <=> trans-Oct-2-enoyl-CoA + H2O (R04746, EC 4.2.1.17). Catalysed by enoyl-CoA hydratase: QMO75_13770; 3-hydroxyacyl-CoA dehydrogenase / enoyl-CoA hydratase / 3-hydroxybutyryl-CoA epimerase: QMO75_03820, QMO75_05640.
19) (S)-3-Hydroxyoctanoyl-CoA <=> 3-Oxooctanoyl-CoA. (S)-3-Hydroxyoctanoyl-CoA + NAD+ <=> 3-Oxooctanoyl-CoA + NADH + H+ (R04745, EC 1.1.1.35). Catalysed by 3-hydroxyacyl-CoA dehydrogenase / enoyl-CoA hydratase / 3-hydroxybutyryl-CoA epimerase: QMO75_03820, QMO75_05640; 3-hydroxyacyl-CoA dehydrogenase: QMO75_16245.
20) 3-Oxooctanoyl-CoA <=> Hexanoyl-CoA + Acetyl-CoA. Reaction R04747.
21) Hexanoyl-CoA => trans-Hex-2-enoyl-CoA. Hexanoyl-CoA + FAD <=> trans-Hex-2-enoyl-CoA + FADH2 (R04751, EC 1.3.8.7, 1.3.99.-). Catalysed by acyl-CoA dehydrogenase: QMO75_16265; acyl-CoA dehydrogenase: QMO75_03815.
22) trans-Hex-2-enoyl-CoA <=> (S)-Hydroxyhexanoyl-CoA. (S)-Hydroxyhexanoyl-CoA <=> trans-Hex-2-enoyl-CoA + H2O (R04749, EC 4.2.1.17). Catalysed by enoyl-CoA hydratase: QMO75_13770; 3-hydroxyacyl-CoA dehydrogenase / enoyl-CoA hydratase / 3-hydroxybutyryl-CoA epimerase: QMO75_03820, QMO75_05640.
23) (S)-Hydroxyhexanoyl-CoA <=> 3-Oxohexanoyl-CoA. (S)-Hydroxyhexanoyl-CoA + NAD+ <=> 3-Oxohexanoyl-CoA + NADH + H+ (R04748, EC 1.1.1.35). Catalysed by 3-hydroxyacyl-CoA dehydrogenase / enoyl-CoA hydratase / 3-hydroxybutyryl-CoA epimerase: QMO75_03820, QMO75_05640; 3-hydroxyacyl-CoA dehydrogenase: QMO75_16245.
24) 3-Oxohexanoyl-CoA <=> Butanoyl-CoA + Acetyl-CoA. Acetyl-CoA + Butanoyl-CoA <=> CoA + 3-Oxohexanoyl-CoA (R01177, EC 2.3.1.9). Catalysed by acetyl-CoA C-acetyltransferase: QMO75_03825, QMO75_05645, QMO75_05830, QMO75_08700.
25) Butanoyl-CoA => Crotonoyl-CoA. Butanoyl-CoA + FAD <=> FADH2 + Crotonoyl-CoA (R01175, EC 1.3.8.7, 1.3.99.-). Catalysed by acyl-CoA dehydrogenase: QMO75_16265; acyl-CoA dehydrogenase: QMO75_03815.
26) Crotonoyl-CoA <=> (S)-3-Hydroxybutanoyl-CoA. (S)-3-Hydroxybutanoyl-CoA <=> Crotonoyl-CoA + H2O (R03026, EC 4.2.1.17). Catalysed by enoyl-CoA hydratase: QMO75_13770; 3-hydroxyacyl-CoA dehydrogenase / enoyl-CoA hydratase / 3-hydroxybutyryl-CoA epimerase: QMO75_03820, QMO75_05640.
27) (S)-3-Hydroxybutanoyl-CoA <=> Acetoacetyl-CoA. (S)-3-Hydroxybutanoyl-CoA + NAD+ <=> Acetoacetyl-CoA + NADH + H+ (R01975, EC 1.1.1.35). Catalysed by 3-hydroxyacyl-CoA dehydrogenase / enoyl-CoA hydratase / 3-hydroxybutyryl-CoA epimerase: QMO75_03820, QMO75_05640; 3-hydroxyacyl-CoA dehydrogenase: QMO75_16245.
28) Acetoacetyl-CoA <=> Acetyl-CoA. 2 Acetyl-CoA <=> CoA + Acetoacetyl-CoA (R00238, EC 2.3.1.9). Catalysed by acetyl-CoA C-acetyltransferase: QMO75_03825, QMO75_05645, QMO75_05830, QMO75_08700.

## Further reactions
- Hexadecanoic acid <=> Palmitoyl-CoA. ATP + Hexadecanoic acid + CoA <=> AMP + Palmitoyl-CoA + Diphosphate (R01280, EC 6.2.1.3). Catalysed by long-chain-fatty-acid---CoA ligase: QMO75_02565, QMO75_03920, QMO75_13195.
- (S)-3-Hydroxybutanoyl-CoA <=> (R)-3-Hydroxybutanoyl-CoA (R03276, EC 5.1.2.3). Catalysed by 3-hydroxyacyl-CoA dehydrogenase / enoyl-CoA hydratase / 3-hydroxybutyryl-CoA epimerase: QMO75_03820, QMO75_05640.
- Glutaryl-CoA => Crotonoyl-CoA. Glutaryl-CoA + FAD <=> FADH2 + Crotonoyl-CoA + CO2 (R02487, EC 1.3.8.6). Catalysed by glutaryl-CoA dehydrogenase: QMO75_01915, QMO75_05065.
- Primary alcohol <=> Aldehyde. Primary alcohol + NAD+ <=> Aldehyde + NADH + H+ (R00623, EC 1.1.1.1). Catalysed by S-(hydroxymethyl)glutathione dehydrogenase / alcohol dehydrogenase: QMO75_14740; alcohol dehydrogenase: yiaY (QMO75_03225).
- Fatty acid => omega-Hydroxy fatty acid. Fatty acid + Oxygen + 2 Reduced rubredoxin + 2 H+ <=> omega-Hydroxy fatty acid + 2 Oxidized rubredoxin + H2O (R01347, EC 1.14.15.3). Catalysed by alkane 1-monooxygenase: QMO75_02010.
- Reduced rubredoxin + Alkane => Primary alcohol + Oxidized rubredoxin. Alkane + 2 Reduced rubredoxin + Oxygen + 2 H+ <=> 2 Oxidized rubredoxin + Primary alcohol + H2O (R02281, EC 1.14.15.3). Catalysed by alkane 1-monooxygenase: QMO75_02010.

## Modules complete in this genome
- beta-Oxidation, acyl-CoA synthesis (M00086)
